EMBL GEMs Rhodobacter capsulatus SB 1003: Citric Acid Cycle
Organism: Rhodobacter capsulatus SB 1003
9 reactions and 10 genes.
The model file names no subsystems; reactions are grouped by the subsystem or pathway that their identifiers have in BiGG, VMH, KEGG or MetaCyc, so a group may be only a fragment of its pathway.

- CoA + S Succinyldihydrolipoamide => Succinyl-CoA + Dihydrolipoamide in the cytosol. Oxoglutarate dehydrogenase (dihydrolipoamide S-succinyltransferase) (EC 2.3.1.61), encoded by odhB.
- ATP + CoA + Succinate <=> ADP + Phosphate + Succinyl-CoA in the cytosol. Succinyl-CoA synthetase (ADP-forming) (EC 6.2.1.5), encoded by sucC and sucD.
- Fumarate + H2O <=> L-Malate in the cytosol. Fumarase (EC 4.2.1.2), encoded by fumC.
- L-Malate + NAD+ <=> H+ + NADH + Oxaloacetate in the cytosol. Malate dehydrogenase (EC 1.1.1.37), encoded by mdh or RCAP_RS04095 or RCAP_RS06460.
- Acetyl-CoA + H2O + Oxaloacetate => Citrate + CoA + H+ in the cytosol. Citrate synthase (EC 2.3.3.3), encoded by gltA.
- Citrate <=> Isocitrate in the cytosol. Aconitase (EC 4.2.1.3), encoded by acnA.
- Cis-Aconitate + H2O <=> Isocitrate in the cytosol. Aconitase (half-reaction B, Isocitrate hydro-lyase) (EC 4.2.1.3), encoded by acnA.
- Isocitrate + NADP+ <=> 2-Oxoglutarate + CO2 + NADPH in the cytosol. Isocitrate dehydrogenase (NADP) (EC 1.1.1.42), encoded by RCAP_RS09370.
- Citrate <=> Cis-Aconitate + H2O in the cytosol. Aconitase (half-reaction A, Citrate hydro-lyase) (EC 4.2.1.3), encoded by acnA.